Organism: Halarchaeum nitratireducens. Proteins placed by automatic annotation (unreviewed entries).

Sub-pathway: (S)-allantoin from urate
Step 1 of 3: factor independent urate hydroxylase (EC 1.7.3.3). Genes: GCM10009021_22840 (A0A830GE47)
  urate + O2 + H2O = 5-hydroxyisourate + H2O2 [RHEA:21368]
Step 3 of 3: 2-oxo-4-hydroxy-4-carboxy-5-ureidoimidazoline decarboxylase (EC 4.1.1.97). Genes: GCM10009021_22830 (A0A830GDI9)
  5-hydroxy-2-oxo-4-ureido-2,5-dihydro-1H-imidazole-5-carboxylate + H(+) = (S)-allantoin + CO2 [RHEA:26301]

Pathway: urate degradation (purine metabolism) in Halarchaeum nitratireducens.
